One subsystem of Gut microbiome atlas model msp_0917, a genome-scale metabolic model of unclassified Clostridiales 5 (metagenomic species pangenome msp_0917): 9 reactions.
The model file names no subsystems; reactions are grouped by the subsystem or pathway that their identifiers have in BiGG, VMH, KEGG or MetaCyc, so a group may be only a fragment of its pathway.

1. 1-(5-Phospho-D-ribosyl)-ATP:pyrophosphate phosphoribosyl-transferase, EC 2.4.2.17
   ATP + PRPP => PPi + Phosphoribosyl-ATP  (cytosol)

2. Phosphoribosyl-ATP pyrophosphohydrolase, EC 3.6.1.31
   H2O + Phosphoribosyl-ATP => PPi + Phosphoribosyl-AMP  (cytosol)

3. 1-(5-phospho-D-ribosyl)-AMP 1,6-hydrolase, EC 3.5.4.19
   H2O + Phosphoribosyl-AMP <=> phosphoribosylformiminoaicar-phosphate  (cytosol)

4. L-Histidine ammonia-lyase, EC 4.3.1.3
   L-Histidine <=> NH3 + Urocanate  (cytosol)

5. L-Histidinol-phosphate phosphohydrolase, EC 3.1.3.15
   H2O + L-histidinol-phosphate => Phosphate + H+ + L-Histidinol  (cytosol)

6. 5-Amino-2-oxopentanoate:2-oxoglutarate aminotransferase, EC 2.6.1.9
   2-Oxoglutarate + L-histidinol-phosphate <=> L-Glutamate + imidazole acetol-phosphate  (cytosol)

7. 5-Formiminotetrahydrofolate:L-glutamate N-formiminotransferase, EC 2.1.2.5
   L-Glutamate + 5-Formiminotetrahydrofolate <=> Tetrahydrofolate + N-Formimino-L-glutamate  (cytosol)

8. Imidazole acetaldehyde:NAD+ oxidoreductase, EC 1.2.1.3
   H2O + NAD + Imidazole acetaldehyde => NADH + 2 H+ + 4-Imidazoleacetate  (cytosol)

9. Imidazole-glycerol-3-phosphate synthase, EC 2.4.2.-, 4.1.3.-, 4.3.2.10
   L-Glutamine + phosphoribulosylformimino-AICAR-phosphate => L-Glutamate + H+ + D-erythro-imidazol-glycerol-phosphate + AICAR  (cytosol)

Subsystem: Histidine metabolism